Protein export - Hipposideros armiger (great roundleaf bat)
KEGG pathway hai03060
Organism: Hipposideros armiger (great roundleaf bat) (Eukaryotes > Animals > Mammals > Chiroptera)
The steps and any description are KEGG's general ones. This genome's genes are matched to them by orthology.
Class: Genetic Information Processing > Folding, sorting and degradation

Genes
  GET3 (109394229): ATPase ASNA1 isoform X1 [K01551; EC 7.3.2.7, 7.3.-.-]
  SRP14 (109384050): signal recognition particle 14 kDa protein isoform X1 [K03104]
  SRP19 (109391536): signal recognition particle 19 kDa protein isoform X1 [K03105]
  SRP54 (109383888): signal recognition particle 54 kDa protein [K03106; EC 3.6.5.4]
  SRP68 (109383748): signal recognition particle subunit SRP68 [K03107]
  SRP72 (109394367): signal recognition particle subunit SRP72 [K03108]
  SRP9 (109391463): signal recognition particle 9 kDa protein isoform X1 [K03109]
  OXA1L (109393685): mitochondrial inner membrane protein OXA1L [K03217]
  SEC61G (109388360): protein transport protein Sec61 subunit gamma [K07342]
  SEC61B (109386429): protein transport protein Sec61 subunit beta [K09481]
  109379563: 78 kDa glucose-regulated protein [K09490; EC 5.6.1.10]
  SEC63 (109391413): translocation protein SEC63 homolog [K09540]
  IMMP1L (109381121): mitochondrial inner membrane protease subunit 1 [K09647; EC 3.4.21.-]
  IMMP2L (109388369): mitochondrial inner membrane protease subunit 2 [K09648; EC 3.4.21.-]
  SEC61A2 (109390484): protein transport protein Sec61 subunit alpha [K10956]
  SEC61A1 (109391269): protein transport protein Sec61 subunit alpha [K10956]
  SRPRB (109389223): signal recognition particle receptor subunit beta [K12272]
  SEC62 (109383457): translocation protein SEC62 [K12275]
  SPCS1 (109373863): signal peptidase complex subunit 1 [K12946; EC 3.4.-.-]
  109390723: signal peptidase complex subunit 1 [K12946; EC 3.4.-.-]
  SPCS2 (109386329): signal peptidase complex subunit 2 [K12947; EC 3.4.-.-]
  109389930: signal peptidase complex subunit 2 [K12947; EC 3.4.-.-]
  SPCS3 (109387662): signal peptidase complex subunit 3 [K12948; EC 3.4.-.-]
  SEC11A (109381432): signal peptidase complex catalytic subunit SEC11A isoform X1 [K13280; EC 3.4.21.89]
  SEC11C (109381757): signal peptidase complex catalytic subunit SEC11C [K13280; EC 3.4.21.89]
  SRPRA (109391388): signal recognition particle receptor subunit alpha isoform X1 [K13431]
  SGTA (109390670): small glutamine-rich tetratricopeptide repeat-containing protein alpha [K16365]
  GET1 (109389854): tail-anchored protein insertion receptor WRB [K22384]
  GET4 (109380173): Golgi to ER traffic protein 4 homolog isoform X1 [K23387]
  UBL4B (109371565): ubiquitin-like protein 4B [K23388]
  UBL4A (109377332): ubiquitin-like protein 4A [K23388]
  BAG6 (109373095): large proline-rich protein BAG6 isoform X1 [K23390]
  TMEM208 (109390082): SRP-independent targeting protein 2 [K27164]
